Organism: Staphylococcus rostri. Proteins placed by automatic annotation (unreviewed entries).

Sub-pathway: chorismate from D-erythrose 4-phosphate and phosphoenolpyruvate
Step 2 of 7: 3-dehydroquinate synthase (EC 4.2.3.4). Genes: aroB (CD122_05605, A0A2K3YQQ6)
  7-phospho-2-dehydro-3-deoxy-D-arabino-heptonate = 3-dehydroquinate + phosphate [RHEA:21968]
Step 3 of 7: 3-dehydroquinate dehydratase (EC 4.2.1.10). Genes: aroD (CD122_07380, A0A2K3YNE3)
  3-dehydroquinate = 3-dehydroshikimate + H2O [RHEA:21096]
Step 4 of 7: shikimate dehydrogenase (NADP(+)) (EC 1.1.1.25). Genes: aroE (CD122_03690, A0A2K3YT98)
  shikimate + NADP(+) = 3-dehydroshikimate + NADPH + H(+) [RHEA:17737]
Step 5 of 7: shikimate kinase (EC 2.7.1.71). Genes: aroK (CD122_03990, A0A2K3YTF9)
  shikimate + ATP = 3-phosphoshikimate + ADP + H(+) [RHEA:13121]
Step 6 of 7: 3-phosphoshikimate 1-carboxyvinyltransferase (EC 2.5.1.19). Genes: aroA (CD122_05600, A0A2K3YQN7)
  3-phosphoshikimate + phosphoenolpyruvate = 5-O-(1-carboxyvinyl)-3-phosphoshikimate + phosphate [RHEA:21256]
Step 7 of 7: chorismate synthase (EC 4.2.3.5). Genes: aroC (CD122_05610, A0A2K3YQQ7)
  5-O-(1-carboxyvinyl)-3-phosphoshikimate = chorismate + phosphate [RHEA:21020]

Pathway: chorismate biosynthesis (metabolic intermediate biosynthesis) in Staphylococcus rostri.
